Organism: Gallus gallus

Inferred computationally, by protein orthology, from the curated human pathway; names of forms and residue numbers follow that pathway's proteins.

Steps, following the curated links (steps without a link are placed after those that make their inputs):

Reaction 1: Formation of collagen fibrils
Inputs: Tropocollagens
Outputs: Collagen fibrils
Compartment: extracellular region
Where:
  Tropocollagens = any of Tropocollagen type III, Tropocollagen alpha-1(V)X2 alpha-2(V), Tropocollagen type XXVII
  Tropocollagen type III = complex of 3 3x4Hyp-3Hyp-GalHyl-COL3A1
  3x4Hyp-3Hyp-GalHyl-COL3A1: with 3 x (2S,4R)-4-hydroxyproline, (2S,3S)-3-hydroxyproline, O5-galactosyl-L-hydroxylysine
  Tropocollagen alpha-1(V)X2 alpha-2(V) = complex of 2 3,4-Hyp 5-Gal-Hyl collagen alpha-1(V) chain (COL5A1), 3,4-Hyp 5-Gal-Hyl collagen alpha-2(V) chain (COL5A2)
  3,4-Hyp 5-Gal-Hyl collagen alpha-1(V) chain (COL5A1): with 3 x (2S,4R)-4-hydroxyproline, (2S,3S)-3-hydroxyproline, O5-galactosyl-L-hydroxylysine
  3,4-Hyp 5-Gal-Hyl collagen alpha-2(V) chain (COL5A2): with 3 x (2S,4R)-4-hydroxyproline, (2S,3S)-3-hydroxyproline, O5-galactosyl-L-hydroxylysine
  Tropocollagen type XXVII = complex of 3 3x4Hyp-3Hyp-GalHyl-COL27A1
  3x4Hyp-3Hyp-GalHyl-COL27A1: with 3 x (2S,4R)-4-hydroxyproline, (2S,3S)-3-hydroxyproline, O5-galactosyl-L-hydroxylysine
  Collagen fibrils = any of Collagen type III fibril, Collagen type XXVII fibril
References, PMID: 20676409, 18773462, 10884349, 10596943, 15837520, 7402317, 12064927, 20080181, 20385142
Leads to: step 2

Reaction 2: Formation of collagen fibres
Inputs: Collagen fibrils
Outputs: Collagen fibres
Compartment: extracellular region
Where:
  Collagen fibres = any of Collagen type III fibre, Collagen type XXVII fibre
References, PMID: 15837520

Reaction 3: Formation of collagen networks
Inputs: Network forming tropocollagens
Outputs: Collagen networks
Compartment: extracellular region
Where:
  Network forming tropocollagens = any of Tropocollagen alpha-1(IV).alpha-1(IV).alpha-2(IV), Tropocollagen type X
  Tropocollagen alpha-1(IV).alpha-1(IV).alpha-2(IV) = complex of 2 3x4Hyp-3Hyp-GalHyl-COL4A1(173-1669), 3x4Hyp-3Hyp-GalHyl-COL4A2(184-1712)
  3x4Hyp-3Hyp-GalHyl-COL4A1(173-1669): with 3 x (2S,4R)-4-hydroxyproline, (2S,3S)-3-hydroxyproline, O5-galactosyl-L-hydroxylysine
  3x4Hyp-3Hyp-GalHyl-COL4A2(184-1712): with 3 x (2S,4R)-4-hydroxyproline, (2S,3S)-3-hydroxyproline, O5-galactosyl-L-hydroxylysine
  Tropocollagen type X = complex of 3 3x4Hyp-3Hyp-GalHyl-COL10A1
  3x4Hyp-3Hyp-GalHyl-COL10A1: with 3 x (2S,4R)-4-hydroxyproline, (2S,3S)-3-hydroxyproline, O5-galactosyl-L-hydroxylysine
  Collagen networks = any of Collagen IV, Collagen type X network
  Collagen IV = any of Collagen type IV alpha1.alpha1.alpha2 network, Collagen type IV alpha1.alpha2.alpha5.alpha6 network
References, PMID: 19693541, 11733375, 12354766, 3117548, 19355968, 1323568, 1860888, 6274634, 11036066, 21908605, 3693393, 16713302, 6722126, 2307289, 12823969, 9535854, 21280145, 9438378, 2844531, 14578398, 11375996, 14990571

Participating genes (sub-pathways included) (8): COL10A1, COL27A1, COL3A1, COL4A1, COL4A2, COL5A1, COL5A2, PXDN

These steps make up the pathway: Assembly of collagen fibrils and other multimeric structures
Reactome R-GGA-2022090

Part of: Collagen formation
Child pathways:
- Crosslinking of collagen fibrils

References, PMID: 19756756, 21467034, 19283672, 2384532, 2844531, 14578398, 1400327, 19136672, 19693541, 2100147, 19116634, 3316206, 12354766, 15684329, 3117548, 10673433, 8207089, 8645190, 6274634, 6307276, 18640274, 3624221, 20080181, 23083115, 2752095, 1323568, 1860888, 6722126, 2307289, 7961756, 11986329, 21182410, 19344236, 3609327, 14990571, 16751282, 17088555, 6148038, 1429648, 11879535, 15837520, 19900459, 3693393, 15561712, 9512886, 20363745, 9438378, 14602708, 21421911